Organism: Spinacia oleracea
Source: PlantRegMap (part 2 of 3)
Method: promoter scan with the factor's binding motif, no further support

Genes with the motif in their promoter, continued:
Sp_119561z4544, Sp_074570_xstq, Sp_209751z16531, Sp_086350_wggi, Sp_208211z13237, Sp_179411z8199, Sp_044400_hwmd, Sp_184001z8784, Sp_024760_amgu, Sp_181861z8463, Sp_193781z9993, Sp_035680_ggpu, Sp_140911z5429, Sp_157361z6362, Sp_164281z6869, Sp_112571z4248, Sp_185001z8946, Sp_116541z4444, Sp_195651z10274, Sp_199601z10913, Sp_199581z10875, Sp_084770_uzha, Sp_136540_cxet, Sp_005351z313, Sp_099500_zzsu,
Sp_195631z10224, Sp_189721z9439, Sp_034161z1318, Sp_208851z15266, Sp_164801z7128, Sp_057020_iign, Sp_183131z8623, Sp_189650_zyop, Sp_187951z9206, Sp_024741z966, Sp_208251z13517, Sp_202921z11402, Sp_181300_sufe, Sp_112571z4258, Sp_115410_secy, Sp_081601z2875, Sp_196131z10347, Sp_214171z18301, Sp_208351z13746, Sp_175420_ayyz, Sp_081601z2879, Sp_199571z10808, Sp_208451z14009, Sp_208181z13021, Sp_076720_mtua,
Sp_202900_exar, Sp_208251z13609, Sp_206241z12039, Sp_165851z7209, Sp_005351z293, Sp_169901z7462, Sp_167271z7334, Sp_192471z9854, Sp_098671z3559, Sp_198911z10708, Sp_190360_xhgi, Sp_072920_erug, Sp_208231z13438, Sp_022930_qmex, Sp_202330_ksxo, Sp_187961z9231, Sp_164801z7082, Sp_060280_jkdn, Sp_157351z6352, Sp_022640_nhrm, Sp_190351z9605, Sp_204421z11748, Sp_164801z7119, Sp_147811z5766, Sp_189731z9505,
Sp_061800_gchx, Sp_185870_qqeu, Sp_192441z9822, Sp_212661z18039, Sp_199041z10734, Sp_005351z310, Sp_087290_dtqw, Sp_017410_yfyy, Sp_008500_nhzm, Sp_090271z3177, Sp_206751z12105, Sp_047340_aqug, Sp_197561z10572, Sp_183141z8631, Sp_130141z4953, Sp_163811z6808, Sp_191621z9746, Sp_085781z3039, Sp_187951z9214, Sp_208821z15183, Sp_092000_scdu, Sp_193231z9965, Sp_022801z896, Sp_092311z3278, Sp_119440_pgfh,
Sp_099951z3609, Sp_164801z7045, Sp_009060_yaii, Sp_151801z5982, Sp_084581z2994, Sp_208231z13379, Sp_158281z6435, Sp_179461z8218, Sp_209790_ytmj, Sp_163811z6799, Sp_164301z6951, Sp_192481z9894, Sp_133660_yhoh, Sp_075261z2629, Sp_011070_rqmz, Sp_208410_kizy, Sp_179411z8207, Sp_207051z12133, Sp_081601z2862, Sp_137571z5261, Sp_213960_mseg, Sp_179411z8206, Sp_208201z13162, Sp_083461z2948, Sp_112571z4256,
Sp_212881z18072, Sp_208231z13316, Sp_164801z7080, Sp_144861z5609, Sp_005351z374, Sp_208261z13619, Sp_193800_ncxw, Sp_184180_qntt, Sp_171301z7553, Sp_109371z4065, Sp_163101z6741, Sp_207540_fiyf, Sp_199041z10739, Sp_184001z8778, Sp_180671z8356, Sp_201980_kios, Sp_021480_jacy, Sp_204431z11760, Sp_167271z7317, Sp_170540_owrx, Sp_005331z219, Sp_188791z9311, Sp_199591z10900, Sp_208231z13326, Sp_034161z1266,
Sp_063891z2256, Sp_164801z7050, Sp_172211z7699, Sp_121380_qfgc, Sp_208031z12572, Sp_002290_cxoo, Sp_208781z14937, Sp_076560_mxct, Sp_207481z12175, Sp_208981z15538, Sp_129241z4915, Sp_130240_jxjd, Sp_021341z870, Sp_139121z5321, Sp_136160_unmu, Sp_050540_otip, Sp_049470_nacp, Sp_063120_gosg, Sp_119101z4524, Sp_005351z342, Sp_017850_jxof, Sp_164301z6938, Sp_019180_dnff, Sp_138290_usar, Sp_189731z9497,
Sp_208491z14129, Sp_212871z18068, Sp_093800_czse, Sp_083461z2965, Sp_202921z11341, Sp_209721z16500, Sp_208851z15298, Sp_159180_fpcn, Sp_189301z9399, Sp_204421z11738, Sp_005331z201, Sp_018841z809, Sp_163811z6804, Sp_199571z10813, Sp_208251z13582, Sp_010190_kues, Sp_208231z13309, Sp_096020_wsoa, Sp_007341z440, Sp_078680_zdoz, Sp_208031z12548, Sp_082311z2904, Sp_119960_ioau, Sp_131000_jnxq, Sp_197180_zzst,
Sp_208071z12789, Sp_171301z7557, Sp_154260_edfk, Sp_192441z9811, Sp_208031z12550, Sp_208251z13547, Sp_210691z17252, Sp_207821z12298, Sp_129490_udou, Sp_199041z10737, Sp_092311z3279, Sp_143900_sark, Sp_198051z10627, Sp_187951z9197, Sp_208351z13761, Sp_164291z6902, Sp_124391z4709, Sp_210531z17136, Sp_005351z287, Sp_187941z9196, Sp_184010_kygh, Sp_202921z11361, Sp_187961z9220, Sp_192420_gfqd, Sp_178220_xraa,
Sp_081601z2860, Sp_208231z13418, Sp_094600_ngrt, Sp_208201z13175, Sp_208001z12480, Sp_009440_zpfg, Sp_184131z8873, Sp_164801z7129, Sp_208001z12494, Sp_170031z7474, Sp_208221z13296, Sp_139811z5350, Sp_133470_sach, Sp_208031z12508, Sp_208071z12851, Sp_148411z5810, Sp_192831z9933, Sp_208951z15463, Sp_208491z14117, Sp_208261z13618, Sp_195751z10296, Sp_178230_gaqz, Sp_163811z6784, Sp_167110_nyfk, Sp_189721z9461,
Sp_046680_nwqq, Sp_208741z14836, Sp_183981z8748, Sp_193111z9955, Sp_183131z8619, Sp_197561z10558, Sp_208951z15484, Sp_197351z10471, Sp_197351z10467, Sp_194801z10135, Sp_163811z6797, Sp_207811z12251, Sp_209261z16058, Sp_034161z1277, Sp_115730_uyfu, Sp_183111z8572, Sp_164781z7017, Sp_199601z10917, Sp_037791z1445, Sp_149690_aoya, Sp_208781z15076, Sp_107981z3993, Sp_142870_nomu, Sp_003061z106, Sp_208231z13314,
Sp_192451z9835, Sp_121770_kjnk, Sp_031280_osoc, Sp_208351z13763, Sp_208261z13641, Sp_208781z14957, Sp_197561z10571, Sp_208231z13346, Sp_072790_rxos, Sp_082020_musr, Sp_208111z12889, Sp_154231z6102, Sp_138170_ozde, Sp_164801z7075, Sp_045670_uigm, Sp_208191z13135, Sp_148411z5809, Sp_134360_trya, Sp_063361z2241, Sp_202921z11264, Sp_103510_diku, Sp_020520_gfim, Sp_015670_kqdf, Sp_211401z17520, Sp_180671z8366,
Sp_167271z7321, Sp_113751z4320, Sp_158931z6511, Sp_199591z10883, Sp_165851z7216, Sp_184141z8881, Sp_204421z11745, Sp_032030_kpdw, Sp_208041z12657, Sp_121681z4616, Sp_064720_eahy, Sp_174881z7934, Sp_068630_wpzh, Sp_196100_tjuw, Sp_038000_ftpx, Sp_089750_scwm, Sp_013730_tmpz, Sp_164801z7099, Sp_164281z6889, Sp_192441z9808, Sp_203931z11651, Sp_208431z13939, Sp_208351z13744, Sp_032770_crrz, Sp_005351z315,
Sp_202921z11421, Sp_208491z14115, Sp_097571z3503, Sp_164791z7034, Sp_034161z1313, Sp_016380_kuye, Sp_184141z8892, Sp_199601z10921, Sp_202921z11315, Sp_157361z6372, Sp_201421z11088, Sp_213030_wcxj, Sp_208391z13829, Sp_202230_fhro, Sp_208251z13605, Sp_189721z9470, Sp_184121z8845, Sp_010260_rsxf, Sp_216991z18622, Sp_012940_ezsp, Sp_042830_ozyn, Sp_009200_nhpg, Sp_171651z7614, Sp_208391z13830, Sp_197541z10537,
Sp_213781z18180, Sp_164801z7071, Sp_107981z3985, Sp_202931z11466, Sp_207821z12338, Sp_208251z13616, Sp_207821z12399, Sp_184011z8802, Sp_164791z7033, Sp_189921z9550, Sp_184000_eoxe, Sp_184011z8804, Sp_208431z13959, Sp_129001z4907, Sp_202921z11342, Sp_205091z11884, Sp_208491z14113, Sp_207821z12376, Sp_208211z13222, Sp_213461z18130, Sp_202921z11429, Sp_046991z1749, Sp_207841z12440, Sp_202921z11406, Sp_183911z8726,
Sp_180181z8289, Sp_034711z1340, Sp_207821z12347, Sp_194801z10117, Sp_085520_moeu, Sp_130541z4971, Sp_076260_dyus, Sp_174021z7831, Sp_187941z9193, Sp_174021z7858, Sp_207811z12259, Sp_205711z11966, Sp_207821z12343, Sp_057770_athh, Sp_208201z13200, Sp_184281z8902, Sp_184011z8806, Sp_209361z16196, Sp_209721z16501, Sp_110560_ohtf, Sp_033610_jgrc, Sp_208231z13441, Sp_156101z6251, Sp_164281z6897, Sp_195631z10241,
Sp_167271z7324, Sp_211591z17617, Sp_164801z7085, Sp_140860_cwtn, Sp_012810_shnr, Sp_189200_ytts, Sp_174021z7864, Sp_141140_jepf, Sp_182220_jxzj, Sp_111021z4167, Sp_208781z15006, Sp_208761z14856, Sp_211391z17515, Sp_208351z13743, Sp_022810_jwdk, Sp_168320_ejri, Sp_208041z12638, Sp_167271z7330, Sp_197321z10451, Sp_125830_zdra, Sp_202921z11419, Sp_183150_unuz, Sp_177140_fxna, Sp_016030_kxym, Sp_207821z12378,
Sp_079771z2769, Sp_064550_ceaj, Sp_208251z13556, Sp_195221z10180, Sp_199601z10922, Sp_061050_htfd, Sp_154841z6164, Sp_208231z13366, Sp_207821z12292, Sp_171291z7531, Sp_090441z3186, Sp_199591z10895, Sp_112030_qkuq, Sp_209581z16329, Sp_059261z2131, Sp_210461z17091, Sp_027270_sgyf, Sp_164801z7124, Sp_210341z16958, Sp_208261z13634, Sp_033100_eiso, Sp_199430_nsgm, Sp_193781z10022, Sp_209591z16347, Sp_117400_smoi,
Sp_176041z8004, Sp_151801z5985, Sp_189821z9528, Sp_199591z10896, Sp_030970_xohc, Sp_057281z2065, Sp_158710_qpzz, Sp_143010_adws, Sp_208591z14464, Sp_176041z7994, Sp_157361z6385, Sp_199591z10899, Sp_208241z13461, Sp_207801z12239, Sp_202921z11401, Sp_151801z5983, Sp_208261z13630, Sp_183131z8629, Sp_041120_iasz, Sp_058970_ctfc, Sp_176041z7995, Sp_193781z10005, Sp_112110_iddz, Sp_123720_fidz, Sp_154841z6136,
Sp_208211z13272, Sp_214091z18284, Sp_208391z13875, Sp_111090_giwt, Sp_195631z10252, Sp_166490_azzo, Sp_124660_fkoy, Sp_162480_epto, Sp_206160_wins, Sp_202931z11475, Sp_140241z5389, Sp_001841z68, Sp_157341z6338, Sp_210461z17095, Sp_208231z13390, Sp_071100_gcfg, Sp_163530_soak, Sp_113830_xzdo, Sp_207831z12425, Sp_199581z10873, Sp_208550_krqp, Sp_125350_tjxn, Sp_066840_mjnm, Sp_208871z15302, Sp_164781z7031,
Sp_152080_fohz, Sp_193901z10040, Sp_178041z8123, Sp_164801z7115, Sp_208801z15126, Sp_005341z272, Sp_126310_xrhf, Sp_207821z12372, Sp_179411z8200, Sp_057281z2066, Sp_122720_dazw, Sp_084000_qskw, Sp_181320_uqrf, Sp_156101z6247, Sp_208261z13632, Sp_193781z10003, Sp_208431z13962, Sp_139980_ffgr, Sp_208241z13475, Sp_204431z11755, Sp_091520_iocj, Sp_089910_sxcq, Sp_208431z13922, Sp_125360_wakk, Sp_163610_wfuk,
Sp_167271z7328, Sp_164801z7076, Sp_098230_jrtf, Sp_208731z14815, Sp_208041z12658, Sp_183131z8610, Sp_187951z9208, Sp_014060_iuhk, Sp_050440_tayo, Sp_209831z16613, Sp_208921z15396, Sp_192441z9815, Sp_192471z9875, Sp_181981z8485, Sp_207821z12305, Sp_032350_tare, Sp_104210_akai, Sp_118370_wtnw, Sp_208391z13848, Sp_104120_otma, Sp_189731z9498, Sp_197551z10546, Sp_216991z18625, Sp_208351z13731, Sp_180420_ewnq,
Sp_208041z12640, Sp_197540_ezno, Sp_062271z2217, Sp_207821z12353, Sp_208041z12600, Sp_190720_qpsu, Sp_052551z1908, Sp_171321z7570, Sp_197430_kjqj, Sp_205380_ghua, Sp_206241z12038, Sp_208351z13772, Sp_208351z13742, Sp_207821z12360, Sp_202921z11420, Sp_122450_neft, Sp_044540_hfxq, Sp_197561z10566, Sp_192471z9879, Sp_033801z1231, Sp_122770_mfco, Sp_003130_hrrf, Sp_207640_jrfa, Sp_199581z10878, Sp_166790_goce,
Sp_065820_kjou, Sp_211351z17463, Sp_151990_chpm, Sp_208741z14837, Sp_049380_gnos, Sp_189821z9521, Sp_211711z17671, Sp_187941z9186, Sp_064510_ktyr, Sp_123650_pamn, Sp_208521z14232, Sp_169771z7450, Sp_106170_fhfr, Sp_180671z8360, Sp_208491z14132, Sp_062380_egqt, Sp_208781z14948, Sp_016720_oeef, Sp_190340_jhfd, Sp_208801z15134, Sp_198051z10623, Sp_208991z15555, Sp_197541z10542, Sp_212551z17989, Sp_211691z17661,
Sp_208221z13295, Sp_096720_tgee, Sp_003670_wtmq, Sp_208751z14840, Sp_085480_fpin, Sp_041141z1530, Sp_101330_nngz, Sp_092311z3290, Sp_199041z10744, Sp_111021z4134, Sp_193781z10018, Sp_067800_anrf, Sp_172980_wdxy, Sp_108110_cazn, Sp_199601z10920, Sp_199581z10864, Sp_041301z1546, Sp_119161z4527, Sp_005341z244, Sp_083461z2940, Sp_039191z1479, Sp_158951z6517, Sp_177351z8080, Sp_165851z7196, Sp_153760_kkwz,
Sp_083461z2957, Sp_005351z289, Sp_164301z6957, Sp_156101z6267, Sp_163811z6785, Sp_029070_yqfg, Sp_208461z14066, Sp_208201z13198, Sp_210641z17216, Sp_208731z14817, Sp_157361z6366, Sp_122900_mkjc, Sp_210050_pqjy, Sp_090271z3178, Sp_092311z3281, Sp_208391z13824, Sp_063150_fmdd, Sp_165851z7203, Sp_206630_dpny, Sp_111021z4135, Sp_198891z10703, Sp_041301z1539, Sp_164150_gjgp, Sp_189821z9536, Sp_112571z4266,
Sp_205051z11866, Sp_209751z16530, Sp_195651z10281, Sp_208231z13405, Sp_208231z13457, Sp_208241z13466, Sp_094320_xhhk, Sp_208431z13936, Sp_180800_zxmg, Sp_197351z10477, Sp_086340_opap, Sp_005341z256, Sp_126661z4808, Sp_197531z10516, Sp_208441z13966, Sp_208431z13940, Sp_164781z7025, Sp_187941z9192, Sp_207821z12354, Sp_208251z13588, Sp_044660_yikp, Sp_193781z10027, Sp_202921z11405, Sp_034490_cxes, Sp_208801z15151,
Sp_199591z10893, Sp_185030_irxh, Sp_137220_zkdn, Sp_047581z1755, Sp_112700_uizy, Sp_208821z15178, Sp_014900_wney, Sp_208391z13876, Sp_165851z7198, Sp_208741z14839, Sp_199571z10801, Sp_164781z7004, Sp_016180_umyw, Sp_075281z2646, Sp_022540_rgei, Sp_156101z6258, Sp_208951z15462, Sp_186221z9027, Sp_003700_nxkg, Sp_202531z11222, Sp_090010_ggcx, Sp_130670_nnsj, Sp_113720_ihkr, Sp_192461z9839, Sp_061870_dixq,
Sp_036330_oehq, Sp_209581z16335, Sp_169260_jaof, Sp_026790_cqrj, Sp_040150_kxyz, Sp_005331z209, Sp_183370_xrwc, Sp_198390_xozh, Sp_125430_mjqk, Sp_060950_eqfe, Sp_138820_hcik, Sp_194801z10125, Sp_208821z15175, Sp_204421z11734, Sp_193810_dkjg, Sp_105000_qgso, Sp_181430_ukog, Sp_208971z15523, Sp_190401z9648, Sp_208251z13528, Sp_199601z10931, Sp_118291z4509, Sp_164801z7120, Sp_208211z13291, Sp_163811z6795,
Sp_005341z255, Sp_000330_ftzr, Sp_127950_nmud, Sp_125561z4751, Sp_180181z8301, Sp_157351z6348, Sp_034161z1292, Sp_114600_ceig, Sp_089981z3167, Sp_195651z10272, Sp_174021z7824, Sp_005351z334, Sp_006411z406, Sp_199240_kaff, Sp_208071z12758, Sp_040410_rqjc, Sp_132190_fhmy, Sp_208041z12650, Sp_208971z15531, Sp_210001z16732, Sp_156700_cpow, Sp_138191z5278, Sp_180181z8302, Sp_177721z8105, Sp_207481z12174,
Sp_051890_ozhu, Sp_208231z13334, Sp_005351z371, Sp_133460_zrjf, Sp_016100_hgze, Sp_208251z13555, Sp_130590_atax, Sp_205091z11883, Sp_180671z8369, Sp_195631z10255, Sp_005351z351, Sp_190351z9593, Sp_192461z9847, Sp_128060_jjde, Sp_202921z11281, Sp_113730_qgnz, Sp_073191z2562, Sp_207811z12248, Sp_116230_xspj, Sp_207821z12322, Sp_199041z10742, Sp_108820_jgjc, Sp_184141z8889, Sp_207821z12289, Sp_208031z12552,
Sp_182090_zcnh, Sp_195140_qztw, Sp_198051z10611, Sp_213211z18106, Sp_190361z9617, Sp_209721z16507, Sp_187941z9195, Sp_208431z13919, Sp_119500_itai, Sp_111021z4142, Sp_207821z12278, Sp_044480_zmat, Sp_191780_cgej, Sp_192471z9883, Sp_132280_cdhh, Sp_155231z6186, Sp_194801z10131, Sp_049670_iypg, Sp_208181z13076, Sp_183131z8603, Sp_010930_tntw, Sp_199591z10880, Sp_006650_tmnf, Sp_208261z13617, Sp_208251z13559,
Sp_151031z5941, Sp_208391z13866, Sp_122080_dorf, Sp_027860_dypr, Sp_192461z9841, Sp_163811z6793, Sp_051780_hzfq, Sp_208491z14138, Sp_148251z5778, Sp_193781z9999, Sp_208351z13733, Sp_051220_gueo, Sp_092311z3287, Sp_184141z8877, Sp_157161z6322, Sp_054820_cjoo, Sp_167271z7333, Sp_064511z2288, Sp_180671z8357, Sp_026791z1031, Sp_184141z8888, Sp_187941z9181, Sp_207821z12342, Sp_167271z7332, Sp_031710_zgsy,
Sp_008090_xfnf, Sp_207821z12410, Sp_074051z2586, Sp_208951z15428, Sp_125561z4752, Sp_195631z10253, Sp_132340_qrpo, Sp_148660_gecg, Sp_170481z7488, Sp_197351z10457, Sp_055740_gqxm, Sp_005331z215, Sp_183131z8612, Sp_164781z7018, Sp_164301z6962, Sp_009630_qwku, Sp_202921z11314, Sp_208251z13560, Sp_148100_ztwg, Sp_164301z6955, Sp_208431z13915, Sp_168410_zhxn, Sp_167271z7325, Sp_195641z10267, Sp_088310_gszq,
Sp_208871z15306, Sp_186130_dyxo, Sp_089410_rmse, Sp_207821z12286, Sp_070540_ngti, Sp_207821z12400, Sp_164781z7021, Sp_203531z11595, Sp_198051z10626, Sp_034161z1319, Sp_164801z7048, Sp_154841z6123, Sp_089700_dihi, Sp_092311z3280, Sp_151341z5952, Sp_208041z12674, Sp_163811z6809, Sp_197561z10576, Sp_202921z11423, Sp_138000_xtnq, Sp_171821z7679, Sp_208971z15506, Sp_207631z12199, Sp_055330_dwsk, Sp_198051z10624,
Sp_208951z15488, Sp_083510_fzfq, Sp_013781z670, Sp_183131z8583, Sp_207821z12406, Sp_173030_cchg, Sp_192460_peqp, Sp_192530_afpp, Sp_034161z1264, Sp_192441z9818, Sp_062660_tkzf, Sp_005341z266, Sp_184001z8792, Sp_208431z13918, Sp_154841z6135, Sp_062320_achz, Sp_208491z14140, Sp_107311z3959, Sp_000940_nrxn, Sp_180671z8368, Sp_192471z9873, Sp_171501z7593, Sp_183911z8728, Sp_199581z10840, Sp_162901z6719,
Sp_208571z14343, Sp_028550_rhso, Sp_156101z6257, Sp_199591z10882, Sp_211391z17513, Sp_171291z7536, Sp_062450_shtp, Sp_203931z11653, Sp_076380_yfpj, Sp_195631z10219, Sp_107211z3895, Sp_032060_cxsd, Sp_199041z10740, Sp_157361z6374, Sp_194801z10137, Sp_148411z5796, Sp_184121z8842, Sp_057311z2073, Sp_111021z4152, Sp_068260_fhxg, Sp_048260_sjpt, Sp_208440_fdks, Sp_208391z13835, Sp_202921z11397, Sp_209751z16527,
Sp_093340_srfg, Sp_206241z12024, Sp_202921z11299, Sp_208231z13310, Sp_202921z11390, Sp_112631z4269, Sp_035281z1354, Sp_208781z14955, Sp_189301z9400, Sp_146400_pztt, Sp_199581z10823, Sp_208271z13651, Sp_187951z9209, Sp_195651z10288, Sp_208801z15130, Sp_197561z10563, Sp_005331z227, Sp_098761z3568, Sp_164281z6892, Sp_174021z7842, Sp_133620_qnac, Sp_165841z7189, Sp_208231z13442, Sp_209870_wqet, Sp_111021z4151,
Sp_193900_snqp, Sp_165980_gyjy, Sp_208491z14122, Sp_208971z15509, Sp_201421z11094, Sp_190361z9619, Sp_093971z3363, Sp_153090_pzof, Sp_208431z13920, Sp_043220_mxnh, Sp_208551z14282, Sp_184850_wpwm, Sp_190371z9641, Sp_183131z8589, Sp_145830_recq, Sp_155590_ucgq, Sp_034161z1271, Sp_139540_nzqd, Sp_208121z12895, Sp_190890_sjfq, Sp_208351z13738, Sp_025211z977, Sp_213951z18236, Sp_180671z8372, Sp_031980_zxjq,
Sp_123440_ufpd, Sp_198051z10612, Sp_208231z13414, Sp_006270_wpat, Sp_192441z9809, Sp_038150_gmst, Sp_195651z10275, Sp_195631z10226, Sp_208851z15267, Sp_193781z10010, Sp_204790_jtgd, Sp_183131z8620, Sp_178840_tinf, Sp_207821z12413, Sp_205421z11922, Sp_183131z8613, Sp_210831z17292, Sp_057351z2075, Sp_209241z15977, Sp_157390_gcto, Sp_005351z319, Sp_005351z366, Sp_200650_ioes, Sp_208071z12850, Sp_208591z14524,
Sp_080960_gcxg, Sp_171651z7638, Sp_147100_oceg, Sp_180011z8261, Sp_130140_hpoo, Sp_141221z5445, Sp_208851z15260, Sp_069970_emrs, Sp_054780_eemm, Sp_174021z7857, Sp_199581z10848, Sp_208251z13610, Sp_207821z12388, Sp_037110_jhxt, Sp_195811z10320, Sp_207811z12261, Sp_208211z13235, Sp_208541z14262, Sp_208031z12556, Sp_034200_dyys, Sp_068280_cown, Sp_189210_jeqc, Sp_134340_qgtr, Sp_209581z16334, Sp_171651z7655,
Sp_165851z7220, Sp_208251z13514, Sp_208801z15117, Sp_203410_zarw, Sp_208071z12744, Sp_043230_qame, Sp_005351z367, Sp_208201z13206, Sp_209751z16529, Sp_184001z8781, Sp_199581z10843, Sp_164801z7130, Sp_195631z10230, Sp_168390_nkxx, Sp_208031z12547, Sp_202921z11280, Sp_100200_xhim, Sp_026650_njzw, Sp_163430_djgj, Sp_171651z7632, Sp_005351z304, Sp_204431z11753, Sp_162671z6703, Sp_026420_kkkq, Sp_106010_nkzp,
Sp_199591z10897, Sp_210351z16962, Sp_209471z16255, Sp_025810_ngts, Sp_191301z9718, Sp_197551z10547, Sp_120941z4603, Sp_209361z16204, Sp_206751z12108, Sp_208431z13938, Sp_207821z12334, Sp_135890_jdtt, Sp_066030_igpq, Sp_199571z10820, Sp_190361z9629, Sp_189731z9488, Sp_208231z13415, Sp_208251z13569, Sp_192381z9794, Sp_088210_yejz, Sp_165851z7208, Sp_149140_cwds, Sp_187951z9213, Sp_208571z14430, Sp_157060_qjtp,
Sp_131530_uoid, Sp_208431z13926, Sp_161651z6664, Sp_190980_dqjo, Sp_149540_aize, Sp_202921z11435, Sp_164301z6939, Sp_211331z17456, Sp_108470_hhjh, Sp_164301z6960, Sp_157341z6340, Sp_165841z7192, Sp_207821z12324, Sp_208191z13107, Sp_154841z6152, Sp_181221z8417, Sp_199051z10751, Sp_163811z6796, Sp_208801z15145, Sp_100620_ajry, Sp_208211z13231, Sp_156101z6236, Sp_207821z12411, Sp_208231z13400, Sp_132531z5052,
Sp_130290_guxa, Sp_154851z6170, Sp_133100_zasx, Sp_097910_nesr, Sp_209241z15990, Sp_208261z13636, Sp_001350_qszu, Sp_180641z8334, Sp_195291z10192, Sp_209421z16234, Sp_208391z13847, Sp_208441z13986, Sp_005331z200, Sp_214540_okqx, Sp_208231z13428, Sp_009790_nari, Sp_208041z12617, Sp_208041z12619, Sp_208041z12612, Sp_178580_odqn, Sp_208041z12599, Sp_018510_mgoo, Sp_164611z6989, Sp_146051z5672, Sp_138330_kyfg,
Sp_192241z9782, Sp_208761z14851, Sp_164291z6927, Sp_180671z8355, Sp_077991z2700, Sp_112770_cpdc, Sp_188050_cydp, Sp_194811z10142, Sp_117060_nimq, Sp_209241z15988, Sp_204431z11759, Sp_208031z12551, Sp_122230_wuut, Sp_200320_jkkr, Sp_204421z11746, Sp_184121z8871, Sp_207821z12335, Sp_208351z13760, Sp_042650_hxuu, Sp_043640_gfmq, Sp_202931z11476, Sp_131360_doyg, Sp_209361z16199, Sp_014890_uewi, Sp_144880_yhud,
Sp_192441z9814, Sp_208571z14357, Sp_202921z11265, Sp_174890_kiax, Sp_043780_hhqt, Sp_210581z17194, Sp_156090_qzmp, Sp_208211z13279, Sp_197531z10525, Sp_118330_asnk, Sp_133520_azxe, Sp_208251z13563, Sp_163230_uazh, Sp_034161z1293, Sp_173140_hyqm, Sp_136890_kcih, Sp_179711z8240, Sp_050450_wxxk, Sp_184001z8771, Sp_093291z3334, Sp_164781z7023, Sp_207821z12389, Sp_034161z1297, Sp_021750_kuie, Sp_190351z9601,
Sp_158811z6479, Sp_107981z3986, Sp_071631z2500, Sp_190351z9614, Sp_215960_sitf, Sp_194801z10123, Sp_077191z2683, Sp_183131z8593, Sp_163960_hucy, Sp_195520_cahz, Sp_101820_ktcg, Sp_209031z15610, Sp_082610_fsio, Sp_199591z10907, Sp_173461z7778, Sp_190351z9608, Sp_197551z10555, Sp_183131z8587, Sp_138210_mznw, Sp_184001z8779, Sp_181921z8472, Sp_208781z15083, Sp_181450_mmqo, Sp_212801z18061, Sp_146661z5704,
Sp_208441z13997, Sp_148140_iayi, Sp_005351z309, Sp_078080_mcij, Sp_101510_hrzq, Sp_186620_zzfx, Sp_210090_ekmr, Sp_208201z13192, Sp_193031z9947, Sp_107211z3910, Sp_185320_dhph, Sp_202921z11408, Sp_080811z2816, Sp_204011z11689, Sp_214761z18430, Sp_167271z7329, Sp_012420_kmmx, Sp_034161z1278, Sp_005351z290, Sp_174130_snxh, Sp_202921z11327, Sp_204421z11735, Sp_063690_ughi, Sp_208761z14844, Sp_193911z10044,
Sp_129510_nfsr, Sp_151801z5989, Sp_212041z17813, Sp_042210_agke, Sp_192471z9882, Sp_192471z9865, Sp_212551z17992, Sp_071690_nyxs, Sp_208231z13453, Sp_208781z14949, Sp_194801z10124, Sp_011620_mxpo, Sp_197351z10476, Sp_208821z15173, Sp_093610_fdzm, Sp_208231z13317, Sp_065590_didw, Sp_208231z13427, Sp_208491z14126, Sp_034950_nhis, Sp_085781z3038, Sp_016211z731, Sp_205490_oaoz, Sp_207821z12280, Sp_180181z8291,
Sp_122471z4649, Sp_171651z7635, Sp_208001z12490, Sp_194801z10115, Sp_190361z9631, Sp_107981z3988, Sp_164801z7061, Sp_100160_pzrw, Sp_135940_hmee, Sp_005351z305, Sp_207821z12377, Sp_155531z6204, Sp_139480_opwz, Sp_176880_swqf, Sp_176031z7992, Sp_029470_rqth, Sp_208431z13953, Sp_177531z8087, Sp_135900_rffh, Sp_040131z1504, Sp_094050_htue, Sp_005351z300, Sp_207821z12415, Sp_208251z13614, Sp_207821z12341

Regulon: Sp_001670_kniy targets
